EMBL GEMs Carnobacterium gallinarum DSM 4847 MT44, a genome-scale metabolic model of Carnobacterium gallinarum DSM 4847 MT44: subsystems with one or two reactions
The model file names no subsystems; reactions are grouped by the subsystem or pathway that their identifiers have in BiGG, VMH, KEGG or MetaCyc, so a group may be only a fragment of its pathway.

Ubiquinone and other terpenoid-quinone biosynthesis
1. 2 succinyl 6 hydroxy 2 4 cyclohexadiene 1 carboxylate synthase (2S6HCCi), EC 2.2.1.9, 2.5.1.64, 4.1.1.71
   2-Oxoglutarate + H+ + Isochorismate → 2-Succinyl-6-hydroxy-2,4-cyclohexadiene-1-carboxylate + CO2 + Pyruvate  (cytosol)
   Genes: WP_034560700.1

PHAs Metabolism
1. 3 Hydroxyacyl ACPCoA Transacylase (3HAACOAT140)
   (R)-3-Hydroxytetradecanoyl-[acyl-carrier protein] + Coenzyme A ⇌ Acyl carrier protein + (R)-3-hydroxytetradecanoyl-coa  (cytosol)
2. 3R  3 Hydroxyacyl CoANADP oxidoreductase (RHACOAR140), EC 1.1.1.36
   3-Oxotetradecanoyl-CoA + H+ + Nicotinamide adenine dinucleotide phosphate - reduced ⇌ Nicotinamide adenine dinucleotide phosphate + (R)-3-hydroxytetradecanoyl-coa  (cytosol)

Benzoate degradation
1. 3-oxoadipyl-CoA thiolase (3OXCOAT), EC 2.3.1.174
   Coenzyme A + 3-Oxoadipyl-CoA → Acetyl-CoA + Succinyl-CoA  (cytosol)
   Genes: WP_034561214.1

Carbohydrate Metabolism
1. Acetolactate decarboxylase (ACLDC), EC 4.1.1.5
   (S)-2-Acetolactate + H+ → CO2 + R Acetoin  (cytosol)
   Genes: WP_034558692.1

Vitamins & Cofactor Biosynthesis
1. [acyl-carrier-protein] phosphodiesterase (ACPpds), EC 3.1.4.14
   Acyl carrier protein + H2O → Apoprotein + H+ + Pantetheine 4'-phosphate  (cytosol)
   Genes: WP_034560403.1 or WP_034563923.1

Pyruvate Met
1. Acylphosphatase (2) (ACYP_2), EC 3.6.1.7
   Acetyl phosphate + H2O → Acetate + H+ + Phosphate  (cytosol)
   Genes: WP_034564288.1

Nucleotides
1. Adenylate kinase (d form) (ADKd)
   DAMP + DATP ⇌ 2 DADP  (cytosol)
   Genes: WP_034562471.1

Purine metabolism (De novo)
1. Phosphoribosylaminoimidazole carboxylase  ATP dependent (AIRC1)
   5-amino-1-(5-phospho-D-ribosyl)imidazole + ATP + CO2 + H2O → 5-amino-1-(5-phospho-D-ribosyl)imidazole-4-carboxylate + ADP + 2 H+ + Phosphate  (cytosol)
   Genes: WP_034560205.1 and WP_084679984.1

Stickland Reaction
1. D-alanine transaminase (ALATA_D), EC 2.6.1.21
   2-Oxoglutarate + D-Alanine ⇌ D-Glutamate + Pyruvate  (cytosol)
   Genes: WP_034559000.1

Glycerolipid metabolism
1. Alcohol dehydrogenase  glycerol  NADP (ALCD19y), EC 1.1.1.72
   D-Glyceraldehyde + H+ + Nicotinamide adenine dinucleotide phosphate - reduced → Glycerol + Nicotinamide adenine dinucleotide phosphate  (cytosol)
   Genes: WP_034560360.1
2. Dihydroxyacetone kinase (DHAK), EC 2.7.1.29
   ATP + Dihydroxyacetone → ADP + Dihydroxyacetone phosphate + H+  (cytosol)
   Genes: WP_034561729.1 or WP_034563188.1

Histidine metabolism
1. Allantoate amidinohydrolase  reversible (ALLTAHr), EC 3.5.3.4
   Allantoate + H2O ⇌ (-)-Ureidoglycolate + Urea  (cytosol)
   Genes: WP_034559876.1
2. Phosphoribosylpyrophosphate synthetase (PRPPS), EC 2.7.6.1
   ATP + Alpha-D-Ribose 5-phosphate ⇌ AMP + H+ + 5-Phospho-alpha-D-ribose 1-diphosphate  (cytosol)
   Genes: WP_034561027.1

Phenylalanine, tyrosine and tryptophan biosynthesis
1. Anthranilate synthase 2 (ANS2), EC 4.1.3.27
   Chorismate + Ammonium → Anthranilate + H+ + H2O + Pyruvate  (cytosol)
   Genes: WP_034559814.1 and WP_034559815.1

ARG transport
1. Arginine/ornithine antiporter (ARGORNt7)
   Ornithine [cytosol] + L-Arginine [extracellular space] ⇌ L-Arginine [cytosol] + Ornithine [extracellular space]
   Genes: WP_034562142.1

Aromatic Compound degradation
1. Benzoylsuccinyl-CoA thiolase (BSCT)
   Coenzyme A + 4 H+ + O-Succinylbenzoyl-CoA ⇌ Succinyl-CoA + Benzoyl-CoA  (cytosol)
2. Succinyl:benzoate CoA transferase (SUCBZT1)
   4 H+ + Succinyl-CoA + Benzoate ⇌ Succinate + Benzoyl-CoA  (cytosol)

Cellulose Metabolism
1. Cellobiose phosphorylase (CEPA), EC 2.4.1.20
   Phosphate + Cellobiose ⇌ D-Glucose 1-phosphate + D-Glucose  (cytosol)
   Genes: WP_034561051.1

Alternate Carbon and Nitrogen source, Amines and Polyamines Metabolism
1. CHOLINE-SULFATASE-RXN (CHOLSH), EC 3.1.6.6
   H2O + Choline sulfate → Choline + H+ + Sulfate  (cytosol)

Other Amino Acid Metabolism
1. D amino acid oxidase (DALAOX), EC 1.4.3.3
   D-Alanine + H2O + O2 → Hydrogen peroxide + Ammonium + Pyruvate  (cytosol)
   Genes: WP_034562874.1

Valine, leucine and isoleucine degradation
1. 3-hydroxyacyl-CoA dehydratase (3-hydroxyisobutyryl-CoA) (mitochondria) (ECOAH12), EC 4.2.1.17
   H2O + 2-Methylprop-2-enoyl-CoA → (S)-3-Hydroxyisobutyryl-CoA  (cytosol)

Fatty acid synthesis
1. Fatty acid biosynthesis (n-C16:1) (FASC161ACP)
   2 H+ + Malonyl-[acyl-carrier protein] + Myristoyl-ACP (n-C14:0ACP) + Nicotinamide adenine dinucleotide phosphate - reduced → Acyl carrier protein + CO2 + H2O + Cis-hexadec-9-enoyl-[acyl-carrier protein] (n-C16:1) + Nicotinamide adenine dinucleotide phosphate  (cytosol)
2. Fatty acid biosynthesis (n-C20:0) (FASC200ACP)
   3 H+ + Malonyl-[acyl-carrier protein] + 2 Nicotinamide adenine dinucleotide phosphate - reduced + Octadecanoyl-ACP (n-C18:0ACP) → Acyl carrier protein + CO2 + H2O + 2 Nicotinamide adenine dinucleotide phosphate + Eicosanoyl-ACP (n-C20:0)  (cytosol)

Phosphate and sulfur
1. FmnRD dependent monooxygenase  methanesulfonate (FDMO_1)
   Methanesulfonate + O2 + Flavin mononucleotide reduced → Formaldehyde + FMN + H+ + H2O + Sulfite  (cytosol)
2. Sulfite reductase  NADPH2 (SULR_1), EC 1.8.1.2
   4 H+ + 3 Nicotinamide adenine dinucleotide phosphate - reduced + Sulfite → 3 H2O + Hydrogen sulfide + 3 Nicotinamide adenine dinucleotide phosphate  (cytosol)
   Genes: WP_034560138.1

Energy Metabolism
1. Quinon:iron(III) oxidoreductase (FERIRDe)
   2 Fe3+ [extracellular space] + Ubiquinol [cytosol] → 2 Fe2+ [extracellular space] + 2 H+ [extracellular space] + Ubiquinone [cytosol]

Glycine, serine and threonine metabolism
1. Glycine-cleavage complex (GCCa), EC 1.4.4.2
   Glycine + H+ + Lipoylprotein → CO2 + S Aminomethyldihydrolipoylprotein  (cytosol)

One carbon pool by folate
1. Glycine cleavage complex (GCCb), EC 2.1.2.10
   5,6,7,8-Tetrahydrofolate + S Aminomethyldihydrolipoylprotein → 5,10-Methylenetetrahydrofolate + Ammonium + Dihydrolipolprotein  (cytosol)
   Genes: WP_034563983.1 or (WP_034563983.1 and WP_034563985.1)

Putative Transporters
1. D-glucarate transport via proton symport, reversible (GLCRt2r)
   D-Glucarate [extracellular space] + H+ [extracellular space] ⇌ D-Glucarate [cytosol] + H+ [cytosol]
   Genes: WP_034562220.1
2. 4-aminobutyrate/glutamate antiport (GLUABUTt7)
   4-Aminobutanoate [cytosol] + L-Glutamate [extracellular space] ⇌ L-Glutamate [cytosol] + 4-Aminobutanoate [extracellular space]
   Genes: WP_034562079.1

Glucan Metabolism
1. Glucan hydrolysis by beta-1,4- and beta-1,3 glucosidase (GLS)
   3 H2O + Beta-1,3/1,4-glucan (Barley, n=4, Glc beta1->3,4 Glc) → 4 D-Glucose  (cytosol)
   Genes: WP_051933888.1
2. Glucan hydrolysis by beta-1,4- and beta-1,3 glucosidase (GLS2)
   5 H2O + Beta-1,3/1,4-glucan (Barley, n=6, Glc beta1->3,4 Glc) → 6 D-Glucose  (cytosol)
   Genes: WP_051933888.1

Glyoxylate Metabolism
1. Glycerate kinase (GLYCK), EC 2.7.1.31
   ATP + (R)-Glycerate → 3-Phospho-D-glycerate + ADP + H+  (cytosol)
   Genes: WP_034563909.1

Glyoxylate and dicarboxylate metabolism
1. Glycolate oxidase (GLYCTO1), EC 1.1.3.15
   Glycolate + O2 → Glyoxylate + Hydrogen peroxide  (cytosol)
   Genes: WP_034561449.1 or WP_034562096.1
2. Glycine oxidase (GLYO1), EC 1.4.3.19, 1.4.3.3
   Glycine + H2O + O2 → Glyoxylate + Hydrogen peroxide + Ammonium  (cytosol)
   Genes: WP_034562874.1

Calvin cycle/Pentose phosphate pathway
1. Glyoxalase I; Ni-dependent (GLYOX_1), EC 4.4.1.5
   (R)-S-Lactoylglutathione ⇌ Reduced glutathione + Methylglyoxal  (cytosol)
   Genes: WP_034560195.1

Glutathione metabolism
1. Glutathione peridoxase (GTHPi), EC 1.11.1.9
   2 Reduced glutathione + Hydrogen peroxide → Oxidized glutathione + 2 H2O  (cytosol)
   Genes: WP_034563507.1

Lipids
1. 3 hydroxyacyl CoA dehydrogenase (HACOADr)
   Nicotinamide adenine dinucleotide + 3-Hydroxy-2-methylpropanoate → H+ + Nicotinamide adenine dinucleotide - reduced + S Methylmalonate semialdehyde  (cytosol)
   Genes: WP_084679777.1

Laminarine Metabolism
1. Laminaribiase (LMN2)
   H2O + Laminaribiose → 2 D-Glucose  (cytosol)
   Genes: WP_051933888.1

1 2 Propanediol Catabolism
1. Methylmalonate-semialdehyde dehydrogenase (propanol) (MMSAD2), EC 1.2.1.87
   Coenzyme A + Nicotinamide adenine dinucleotide + Propanal ⇌ H+ + Nicotinamide adenine dinucleotide - reduced + Propanoyl-CoA  (cytosol)
   Genes: WP_034563630.1

Inositol Metabolism
1. Methylmalonate-semialdehyde dehydrogenase (malonic semialdehyde) (MMSAD3), EC 1.2.1.27
   Coenzyme A + Malonate semialdehyde + Nicotinamide adenine dinucleotide → Acetyl-CoA + CO2 + Nicotinamide adenine dinucleotide - reduced  (cytosol)
   Genes: WP_034563630.1

Sulfur metabolism
1. Metanesulfonate reductase  NADPH2 (MSULR), EC 1.8.2.2
   3 H2O + 3 Nicotinamide adenine dinucleotide phosphate + Methanethiol ⇌ 4 H+ + Methanesulfonate + 3 Nicotinamide adenine dinucleotide phosphate - reduced  (cytosol)

Nicotinate and nicotinamide metabolism
1. NAPRTase (NAPRT), EC 2.4.2.11
   H+ + Nicotinate + 5-Phospho-alpha-D-ribose 1-diphosphate → Nicotinate D-ribonucleotide + Diphosphate  (cytosol)
   Genes: WP_034563328.1

Biomass and maintenance functions
1. Nucleoside-triphosphatase (ATP) (NTP1), EC 3.6.4.9
   ATP + H2O → ADP + H+ + Phosphate  (cytosol)
   Genes: WP_034559481.1 or WP_034560972.1 or WP_034564706.1
2. ATP maintenance requirement (ATPM), EC 3.6.1.15, 3.6.1.3, 3.6.1.5
   ATP + H2O → ADP + H+ + Phosphate  (cytosol)
   Genes: none (spontaneous)

Nitrite metabolism
1. NTRARz
   Nitrate + Reduced thioredoxin → H2O + Nitrite + Oxidized thioredoxin  (cytosol)
   Genes: WP_034562224.1

Aromatic Acid Breakdown
1. Phenylacetic acid transport via outer membrane porin (PACt1)
   Phenylacetic acid [extracellular space] ⇌ Phenylacetic acid [periplasm]
   Genes: WP_034561031.1

TCA cycle
1. Pyruvate carboxylase (PC), EC 6.4.1.1
   ATP + Bicarbonate + Pyruvate → ADP + H+ + Oxaloacetate + Phosphate  (cytosol)
   Genes: WP_034559329.1
2. Pyruvate dehydrogenase (dihydrolipoamide dehydrogenase) reversible (PDHcr), EC 1.8.1.4
   Nicotinamide adenine dinucleotide + Dihydrolipoamide → H+ + Nicotinamide adenine dinucleotide - reduced + Lipoamide  (cytosol)
   Genes: WP_034558295.1 or WP_034559311.1

Gluconeogenesis
1. Pyruvate dehydrogenase (lipoamide) (PDHa), EC 1.2.4.1
   H+ + Pyruvate + Lipoamide → CO2 + S-Acetyldihydrolipoamide  (cytosol)
   Genes: WP_034558295.1
2. Pyruvate dehydrogenase (dihydrolipoamide) reversible (PDHbr), EC 2.3.1.12
   Coenzyme A + S-Acetyldihydrolipoamide ⇌ Acetyl-CoA + Dihydrolipoamide  (cytosol)

Propanoate metabolism
1. Propionyl-CoA carboxylase (PPCOAC), EC 6.4.1.3
   ATP + Bicarbonate + Propanoyl-CoA → ADP + H+ + (S)-Methylmalonyl-CoA + Phosphate  (cytosol)

Pyridoxine Metabolism
1. Pyridoxal oxidase (PYDXO), EC 1.4.3.5
   2 Hydrogen peroxide + Pyridoxamine → 2 H2O + Ammonium + 0.5 O2 + Pyridoxal  (cytosol)

Raffinose Metabolism
1. Raffinose hydrolyzing enzyme (RAFH), EC 3.2.1.26
   H2O + Raffinose → D-Fructose + Melibiose  (cytosol)
   Genes: WP_051934050.1

Cofactor Metabolism
1. SHCHF2
   Fe2+ + Sirohydrochlorin 2 → 2 H+ + Siroheme  (cytosol)
   Genes: WP_034564901.1

Oxidoreduction of electron transfer metabolites
1. Succinyl-coA reductase (NADPH) (SSCOARy), EC 1.2.1.76
   H+ + Nicotinamide adenine dinucleotide phosphate - reduced + Succinyl-CoA ⇌ Coenzyme A + Nicotinamide adenine dinucleotide phosphate + Succinic semialdehyde  (cytosol)

SUCC transport
1. Succinate transport via ABC system (SUCCabc)
   ATP [cytosol] + H2O [cytosol] + Succinate [extracellular space] → ADP [cytosol] + H+ [cytosol] + Phosphate [cytosol] + Succinate [cytosol]
   Genes: WP_034559066.1

Lipopolysaccharide biosynthesis
1. DTDP-4-dehydrorhamnose reductase (TDPDRRr), EC 1.1.1.133
   DTDP-L-rhamnose + Nicotinamide adenine dinucleotide phosphate ⇌ DTDP-4-dehydro-6-deoxy-L-mannose + H+ + Nicotinamide adenine dinucleotide phosphate - reduced  (cytosol)
   Genes: WP_034563324.1

Cofactor and Prosthetic Group Metabolism
1. Hydrogen peroxide reductase (thioredoxin) (THIORDXi), EC 1.11.1.16
   Hydrogen peroxide + Reduced thioredoxin → 2 H2O + Oxidized thioredoxin  (cytosol)
   Genes: (WP_034558617.1 and WP_034564042.1) or (WP_034558617.1 and WP_034564131.1)

Glycine, serine, alanine, and threonine metabolism
1. L-allo-Threonine Aldolase (THRA2i), EC 4.1.2.5
   L-Allo-threonine → Acetaldehyde + Glycine  (cytosol)
   Genes: WP_034560345.1
2. Threonine aldolase (THRAi), EC 4.1.2.5
   L-Threonine → Acetaldehyde + Glycine  (cytosol)
   Genes: WP_034560345.1

Nucleotide interconversion
1. TMDSf, EC 2.1.1.45
   DUMP + Reduced FMN + 5,10-Methylenetetrahydrofolate → DTMP + FMN + 5,6,7,8-Tetrahydrofolate  (cytosol)

Thiamine metabolism
1. Thiaminase (TMN), EC 3.5.99.2
   H2O + Thiamin → 4-Amino-5-hydroxymethyl-2-methylpyrimidine + 4-Methyl-5-(2-hydroxyethyl)-thiazole + H+  (cytosol)
   Genes: WP_034563847.1

Tryptophan metabolism
1. Tryptophan transaminase (TRPTA), EC 2.6.1.27
   2-Oxoglutarate + L-Tryptophan ⇌ L-Glutamate + Indolepyruvate  (cytosol)
   Genes: WP_034560162.1

Aminosugar metabolism
1. UDP-N-acetyl-D-glucosamine 2-epimerase (Hydrolysis) (UAG2EMA), EC 5.1.3.7
   H2O + UDP-N-acetyl-D-glucosamine → N-Acetyl-D-mannosamine + H+ + UDP  (cytosol)
   Genes: WP_034560118.1 or WP_034563174.1

Xylan Metabolism
1. Exo-xylosidase (XYLOS2)
   2 H2O + Xylotriose ⇌ 3 D-Xylose  (cytosol)
   Genes: WP_051933888.1
2. Exo-xylosidase (XYLOS3)
   H2O + Xylobiose ⇌ 2 D-Xylose  (cytosol)
   Genes: WP_051933888.1